Target: MMADHC
Organism: Homo sapiens
Evidence: text mining, prediction, high-throughput screens or automatic expansion of pathway diagrams; not curated as such by hand
Identifier: Q9H3L0
Protein name: Cobalamin trafficking protein CblD

Text-mined or predicted regulation:
Transcription factors without a cited paper, each regulates transcription of MMADHC: CEBPA, CTCF, EGR1, ETS1, FOXA1, FOXP1, HNF4A, MITF, STAT1 [PAZAR, DoRothEA confidence D]; TAF1 [ENCODE-proximal]

Intercellular roles and location: intracellular